Organism: Azospira oryzae PS, genome GCF_000236665.1 (Betaproteobacteria); 6 of 8 orthologous groups of one pathway present.

- CysN, Sulfate adenylyltransferase large subunit (COG2895; EC 2.7.7.4): DSUI_RS09665 (WP_014237052.1, 424 aa)
- CysH, Phosphoadenylyl sulfate (PAPS) reductase (COG0175; EC 1.8.4.8): DSUI_RS09670 (WP_014237053.1, 311 aa), DSUI_RS09675 (WP_014237054.1, 240 aa)
- CysJ, Sulfite reductase alpha subunit (flavoprotein) (COG0369; EC 1.8.1.2): DSUI_RS08110 (WP_014236748.1, 450 aa)
- CysI, Sulfite reductase beta subunit (hemoprotein) (COG0155; EC 1.8.1.2): DSUI_RS09685 (WP_014237056.1, 558 aa)
- CysE, Serine acetyltransferase (COG1045; EC 2.3.1.30): DSUI_RS10280 (WP_014237177.1, 332 aa), DSUI_RS11530 (WP_014237422.1, 251 aa)
- CysK, Cysteine synthase (COG0031; EC 2.5.1.47): DSUI_RS09520 (WP_014237026.1, 299 aa), DSUI_RS09940 (WP_014237110.1, 501 aa), DSUI_RS12290 (WP_043799299.1, 325 aa), DSUI_RS15725 (WP_014238220.1, 310 aa)
Not found in this genome: MET3 (COG2046), CysC (COG0529)

Pathway or system: Cysteine biosynthesis.
